Organism: Nonomuraea wenchangensis. Proteins placed by automatic annotation (unreviewed entries).

Member: phosphoenolpyruvate guanylyltransferase (EC 2.7.7.105). Genes: fbiD (SAMN05421811_102584, A0A1I0D631)
  phosphoenolpyruvate + GTP + H(+) = enolpyruvoyl-2-diphospho-5'-guanosine + diphosphate [RHEA:30519]

Pathway: coenzyme F420 biosynthesis (cofactor biosynthesis) in Nonomuraea wenchangensis.
